Nutrient uptake > nitrogen assimilation > nitrate assimilation > nitrate reductase
Gossypium hirsutum, MapMan bin assignment (PLAZA 5.0)

Identifier: 25.1.3.1
Parent bin: Nutrient uptake > nitrogen assimilation > nitrate assimilation

Genes assigned to this bin (6):
Gohir.A01G187900, Gohir.A02G074700, Gohir.A08G053050, Gohir.D01G181700, Gohir.D02G081700, Gohir.D08G062600
